Pathway: Breast cancer - Meriones unguiculatus (Mongolian gerbil)
KEGG pathway mun05224
Organism: Meriones unguiculatus (Mongolian gerbil) (Eukaryotes > Animals > Mammals > Rodents)
Genes are placed on KEGG's reference pathway by orthology. The organism may not use every step.
Class: Human Diseases > Cancer: specific types

Interactions and regulation (reference wiring, genes placed by orthology)
  Key: -> activation, -| inhibition, => induced expression, =| repressed expression, --- binding, -+- dissociation, ..> indirect effect, -/- lost interaction, ... state change.
  Estradiol-17beta --- the complex of Ncoa1/Ncoa3 + Fos/Jun/Sp1 + Esr1/Esr2
  Esr1/Esr2 => Ccnd1; Myc
  Estradiol-17beta --- Esr1/Esr2
  Progesterone --- Pgr
  Estradiol-17beta --- the complex of Ncoa1/Ncoa3 + Esr1/Esr2
  Progesterone --- the complex of Pgr + Ncoa1/Ncoa3
  Fgf1 group (Fgf1, Fgf2, Fgf16, Fgf3, Fgf4, Fgf18, Fgf6, Fgf9, Fgf10, Fgf5, Fgf22, Fgf8, Fgf7, Fgf20, Fgf19, Fgf21, Fgf23) -> Fgfr1
  Fgfr1 -> Shc1 group (Shc1, Shc2, Shc3, Shc4); Pik3cb group (Pik3cb, Pik3ca, Pik3cd, Pik3r2, Pik3r1, Pik3r3)
  Shc1 group -> Grb2
  Grb2 -> Sos1/Sos2
  Sos1/Sos2 -> Hras group (Hras, Kras, Nras, 110544642 [NRAS])
  Hras group -> Araf/Braf/Raf1
  Araf/Braf/Raf1 -> Map2k1/Map2k2 (phosphorylation)
  Map2k1/Map2k2 -> Mapk3/Mapk1 (phosphorylation)
  Pik3cb group -> Phosphatidylinositol-3,4,5-trisphosphate
  Phosphatidylinositol-3,4,5-trisphosphate -> Akt2/Akt1/Akt3
  Akt2/Akt1/Akt3 -> Mtor (indirect effect)
  Mtor -> Rps6kb1/Rps6kb2
  Erbb2 -> Shc1 group; Pik3cb group
  Pten -| Phosphatidylinositol-3,4,5-trisphosphate (dephosphorylation)
  Pgr => Wnt1/Wnt4; Tnfsf11
  Igf1 -> Igf1r
  Igf1r -> Shc1 group; Pik3cb group
  Egf -> Egfr
  Egfr -> Shc1 group; Pik3cb group
  Tp53 -/- Cdkn1a; Gadd45b/Gadd45a/Gadd45g; Bax; Bak1; Ddb2; Polk
  the complex of Cdk4/Cdk6 + Ccnd1 phosphorylates Rb1
  Rb1 -+- E2f1/E2f2/E2f3
  Jag1/Jag2 -> Notch1 group (Notch1, Notch2, Notch3, Notch4)
  Notch1 group => Erbb2; Hes1/Hes5; Hey1/Heyl/Hey2; Flt4
  Hes1/Hes5 => Ccnd1; Cdkn1a; Myc; Nfkb2; Erbb2
  Hey1/Heyl/Hey2 => Ccnd1; Cdkn1a; Myc; Nfkb2; Erbb2
  Kit -> Shc1 group; Pik3cb group
  Dll4/Dll1/Dll3 -> Notch1 group
  Wnt2b group (Wnt2b, Wnt2, Wnt3, Wnt3a, Wnt4, Wnt5a, Wnt5b, Wnt6, Wnt7b, Wnt7a, Wnt8a, Wnt8b, Wnt9b, Wnt9a, Wnt10b, Wnt10a, Wnt11, Wnt16, Wnt1) -> the complex of Lrp5/Lrp6 + Fzd1 group (Fzd1, Fzd7, Fzd2, Fzd3, Fzd4, Fzd8, Fzd5, Fzd6, Fzd10, Fzd9)
  Fzd1 group -> Dvl3/Dvl2/Dvl1
  Dvl3/Dvl2/Dvl1 -| Gsk3b
  Gsk3b -| Ctnnb1 (phosphorylation)
  Gsk3b --- Axin1/Axin2
  Axin1/Axin2 --- Apc/Apc2
  Ctnnb1 --- Csnk1a1
  Ctnnb1 -> Tcf7 group (Tcf7, Tcf7l1, Tcf7l2, Lef1)
  Tcf7 group => Myc; Ccnd1
  110556643 [FRAT1] --- Dvl3/Dvl2/Dvl1

Genes
  Wnt2b (110546992): protein Wnt-2b [K00182]
  Wnt2 (110548404): protein Wnt-2 isoform X1 [K00182]
  Wnt3 (110545664): proto-oncogene Wnt-3 [K00312]
  Wnt3a (110552179): protein Wnt-3a [K00312]
  Wnt4 (110545007): protein Wnt-4 [K00408]
  Wnt5a (110560692): protein Wnt-5a isoform X1 [K00444]
  Wnt5b (110562132): protein Wnt-5b [K00444]
  Wnt6 (110566399): protein Wnt-6 [K00445]
  Wnt7b (110545047): protein Wnt-7b isoform X2 [K00572]
  Wnt7a (110549843): protein Wnt-7a [K00572]
  Wnt8a (110551101): protein Wnt-8a isoform X1 [K00714]
  Wnt8b (110556815): protein Wnt-8b [K00714]
  Pik3cb (110548394): phosphatidylinositol 4,5-bisphosphate 3-kinase catalytic subunit beta isoform isoform X1 [K00922; EC 2.7.1.153]
  Pik3ca (110556252): phosphatidylinositol 4,5-bisphosphate 3-kinase catalytic subunit alpha isoform [K00922; EC 2.7.1.153]
  Pik3cd (110565112): phosphatidylinositol 4,5-bisphosphate 3-kinase catalytic subunit delta isoform isoform X1 [K00922; EC 2.7.1.153]
  Wnt9b (110545623): protein Wnt-9b [K01064]
  Wnt9a (110566850): protein Wnt-9a [K01064]
  Pten (110561175): phosphatidylinositol 3,4,5-trisphosphate 3-phosphatase and dual-specificity protein phosphatase PTEN [K01110; EC 3.1.3.16, 3.1.3.48, 3.1.3.67]
  Wnt10b (110547434): protein Wnt-10b [K01357]
  Wnt10a (110566381): protein Wnt-10a [K01357]
  Wnt11 (110562445): protein Wnt-11 isoform X1 [K01384]
  Wnt16 (110559723): protein Wnt-16 [K01558]
  Apc (110551111): adenomatous polyposis coli protein isoform X1 [K02085]
  Apc2 (110551354): adenomatous polyposis coli protein 2 isoform X2 [K02085]
  Cdk4 (110561245): cyclin-dependent kinase 4 [K02089; EC 2.7.11.22]
  Cdk6 (110558380): cyclin-dependent kinase 6 [K02091; EC 2.7.11.22]
  Ctnnb1 (110561755): catenin beta-1 [K02105]
  Axin1 (110548696): axin-1 isoform X1 [K02157]
  Bax (110560658): apoptosis regulator BAX isoform X1 [K02159]
  Fzd2 (110551883): frizzled-2 [K02235]
  Fzd3 (110559143): frizzled-3 isoform X1 [K02329]
  Dvl3 (110549383): segment polarity protein dishevelled homolog DVL-3 [K02353]
  Dvl2 (110555096): segment polarity protein dishevelled homolog DVL-2 isoform X1 [K02353]
  Dvl1 (110560090): segment polarity protein dishevelled homolog DVL-1 isoform X1 [K02353]
  Fzd4 (110546346): frizzled-4 [K02354]
  Fzd8 (110549754): frizzled-8 [K02375]
  Fzd5 (110551440): frizzled-5 [K02375]
  Fzd6 (110562212): frizzled-6 [K02376]
  Fzd1 (110557235): frizzled-1 [K02432]
  Fzd7 (110559106): frizzled-7 [K02432]
  Notch1 (110550836): neurogenic locus notch homolog protein 1 [K02599]
  Tcf7 (110549622): transcription factor 7 isoform X6 [K02620]
  Pik3r2 (110549145): phosphatidylinositol 3-kinase regulatory subunit beta [K02649]
  Pik3r1 (110553683): phosphatidylinositol 3-kinase regulatory subunit alpha isoform X1 [K02649]
  Pik3r3 (110563512): phosphatidylinositol 3-kinase regulatory subunit gamma isoform X1 [K02649]
  Hras (110553931): GTPase HRas isoform X1 [K02833]
  Fzd10 (110550159): frizzled-10 [K02842]
  Fzd9 (110564350): frizzled-9 [K02842]
  Lrp5 (110547061): low-density lipoprotein receptor-related protein 5 isoform X1 [K03068]
  Lrp6 (110551009): low-density lipoprotein receptor-related protein 6 isoform X1 [K03068]
  110556643: proto-oncogene FRAT1 [K03069]
  Gsk3b (110555390): glycogen synthase kinase-3 beta isoform X4 [K03083; EC 2.7.11.26]
  Sos1 (110547073): son of sevenless homolog 1 isoform X1 [K03099]
  Sos2 (110556913): son of sevenless homolog 2 isoform X1 [K03099]
  Wnt1 (110547435): LOW QUALITY PROTEIN: proto-oncogene Wnt-1 [K03209]
  Polk (110563772): DNA polymerase kappa isoform X1 [K03511; EC 2.7.7.7]
  Egf (110553196): pro-epidermal growth factor [K04357]
  Fgf16 (110539533): fibroblast growth factor 16 [K04358]
  Fgf3 (110546441): fibroblast growth factor 3 [K04358]
  Fgf4 (110546548): fibroblast growth factor 4 [K04358]
  Fgf18 (110547817): fibroblast growth factor 18 [K04358]
  Fgf6 (110548616): fibroblast growth factor 6 [K04358]
  Fgf9 (110549737): fibroblast growth factor 9 [K04358]
  Fgf10 (110550451): fibroblast growth factor 10 [K04358]
  Fgf5 (110550525): fibroblast growth factor 5 isoform X1 [K04358]
  Fgf22 (110551350): fibroblast growth factor 22 isoform X1 [K04358]
  Fgf8 (110556776): fibroblast growth factor 8 isoform X4 [K04358]
  Fgf7 (110560157): fibroblast growth factor 7 isoform X1 [K04358]
  Fgf20 (110564316): fibroblast growth factor 20 [K04358]
  Egfr (110539539): epidermal growth factor receptor [K04361; EC 2.7.10.1]
  Fgfr1 (110563307): fibroblast growth factor receptor 1 isoform X1 [K04362; EC 2.7.10.1]
  Grb2 (110547825): growth factor receptor-bound protein 2 [K04364]
  Braf (110545779): serine/threonine-protein kinase B-raf isoform X8 [K04365; EC 2.7.11.1]
  Raf1 (110550814): RAF proto-oncogene serine/threonine-protein kinase isoform X2 [K04366; EC 2.7.11.1]
  Map2k1 (110559000): dual specificity mitogen-activated protein kinase kinase 1 [K04368; EC 2.7.12.2]
  Map2k2 (110555605): dual specificity mitogen-activated protein kinase kinase 2 isoform X1 [K04369; EC 2.7.12.2]
  Mapk3 (110547978): mitogen-activated protein kinase 3 [K04371; EC 2.7.11.24]
  Mapk1 (110553796): mitogen-activated protein kinase 1 isoform X2 [K04371; EC 2.7.11.24]
  Myc (110560064): myc proto-oncogene protein [K04377]
  Fos (110546962): protein c-Fos [K04379]
  Axin2 (110563522): axin-2 [K04385]
  Gadd45b (110555604): growth arrest and DNA damage-inducible protein GADD45 beta [K04402]
  Gadd45a (110558423): growth arrest and DNA damage-inducible protein GADD45 alpha isoform X2 [K04402]
  Gadd45g (110559073): growth arrest and DNA damage-inducible protein GADD45 gamma [K04402]
  Jun (110559727): transcription factor Jun [K04448]
  Tp53 (110555127): cellular tumor antigen p53 isoform X1 [K04451]
  Akt2 (110556719): RAC-beta serine/threonine-protein kinase isoform X1 [K04456; EC 2.7.11.1]
  Akt1 (110558966): RAC-alpha serine/threonine-protein kinase [K04456; EC 2.7.11.1]
  Akt3 (110564898): RAC-gamma serine/threonine-protein kinase isoform X1 [K04456; EC 2.7.11.1]
  Nfkb2 (110556458): nuclear factor NF-kappa-B p100 subunit isoform X1 [K04469]
  Tcf7l1 (110541202): transcription factor 7-like 1 isoform X1 [K04490]
  Tcf7l2 (110545126): transcription factor 7-like 2 isoform X10 [K04491]
  Lef1 (110553391): lymphoid enhancer-binding factor 1 isoform X2 [K04492]
  Ccnd1 (110546940): G1/S-specific cyclin-D1 isoform X2 [K04503]
  Sp1 (110552322): transcription factor Sp1 isoform X1 [K04684]
  Rps6kb1 (110553742): ribosomal protein S6 kinase beta-1 isoform X1 [K04688; EC 2.7.11.1]
  Rps6kb2 (110560360): ribosomal protein S6 kinase beta-2 isoform X1 [K04688; EC 2.7.11.1]
  Erbb2 (110562952): receptor tyrosine-protein kinase erbB-2 [K05083; EC 2.7.10.1]
  Igf1r (110547261): insulin-like growth factor 1 receptor isoform X1 [K05087; EC 2.7.10.1]
  Kit (110565064): mast/stem cell growth factor receptor Kit isoform X1 [K05091; EC 2.7.10.1]
  Flt4 (110547372): vascular endothelial growth factor receptor 3 isoform X1 [K05097; EC 2.7.10.1]
  Igf1 (110561622): insulin-like growth factor I isoform X5 [K05459]
  Tnfsf11 (110562414): tumor necrosis factor ligand superfamily member 11 [K05473]
  Dll4 (110550579): delta-like protein 4 [K06051]
  Dll1 (110561125): delta-like protein 1 [K06051]
  Dll3 (110564728): delta-like protein 3 [K06051]
  Jag1 (110565314): protein jagged-1 [K06052]
  Hes1 (110552510): transcription factor HES-1 [K06054]
  Hes5 (110560598): transcription factor HES-5 [K06055]
  Shc1 (110551574): SHC-transforming protein 1 isoform X1 [K06279]
  Rb1 (110553592): retinoblastoma-associated protein [K06618]
  E2f3 (110561800): transcription factor E2F3 isoform X3 [K06620]
  Cdkn1a (110546586): cyclin-dependent kinase inhibitor 1 isoform X2 [K06625]
  Mtor (110548161): serine/threonine-protein kinase mTOR [K07203; EC 2.7.11.1]
  Kras (110558913): GTPase KRas isoform X1 [K07827]
  110544642: GTPase NRas [K07828]
  Nras (110544765): GTPase NRas [K07828]
  Esr1 (110566125): estrogen receptor [K08550]
  Esr2 (110547771): estrogen receptor beta isoform X2 [K08551]
  Pgr (110552199): progesterone receptor [K08556]
  Araf (110541705): serine/threonine-protein kinase A-Raf isoform X1 [K08845; EC 2.7.11.1]
  Csnk1a1 (110546689): casein kinase I isoform X1 [K08957; EC 2.7.11.1]
  Hey1 (110545894): hairy/enhancer-of-split related with YRPW motif protein 1 [K09091]
  Heyl (110549940): hairy/enhancer-of-split related with YRPW motif-like protein isoform X1 [K09091]
  Hey2 (110555624): hairy/enhancer-of-split related with YRPW motif protein 2 [K09091]
  Ncoa1 (110555190): nuclear receptor coactivator 1 isoform X1 [K09101; EC 2.3.1.48]
  E2f2 (110545385): transcription factor E2F2 [K09389]
  Ddb2 (110550733): DNA damage-binding protein 2 [K10140]
  Brca1 (110550902): breast cancer type 1 susceptibility protein isoform X1 [K10605; EC 2.3.2.27]
  Ncoa3 (110549109): nuclear receptor coactivator 3 isoform X1 [K11256; EC 2.3.1.48]
  Bak1 (110543676): bcl-2 homologous antagonist/killer isoform X1 [K14021]
  Shc2 (110551355): SHC-transforming protein 2 isoform X4 [K17447]
  Shc3 (110559069): SHC-transforming protein 3 [K17448]
  Shc4 (110550937): SHC-transforming protein 4 [K17449]
  E2f1 (110554547): transcription factor E2F1 isoform X1 [K17454]
  Fgf1 (110559286): fibroblast growth factor 1 isoform X1 [K18496]
  Fgf2 (110545886): fibroblast growth factor 2 [K18497]
  Notch2 (110545909): neurogenic locus notch homolog protein 2 [K20994]
  Notch3 (110559877): neurogenic locus notch homolog protein 3 isoform X1 [K20995]
  Notch4 (110565378): neurogenic locus notch homolog protein 4 [K20996]
  Jag2 (110559689): protein jagged-2 isoform X1 [K21635]
  Fgf23 (110548635): fibroblast growth factor 23 [K22428]
  Fgf21 (110550501): fibroblast growth factor 21 [K22429]
  Fgf19 (110546517): fibroblast growth factor 19 [K22603]
